Organism: Pseudomonas cremoricolorata. Proteins placed by automatic annotation (unreviewed entries).

Sub-pathway: 2-hydroxy-3-oxobutyl phosphate from D-ribulose 5-phosphate
Step 1 of 1: 3,4-dihydroxy-2-butanone-4-phosphate synthase (EC 4.1.99.12). Genes: ribB (LK03_19270, A0A089WPR6), ribB (LK03_08020, A0A089WRW6)
  D-ribulose 5-phosphate = (2S)-2-hydroxy-3-oxobutyl phosphate + formate + H(+) [RHEA:18457]

Sub-pathway: 5-amino-6-(D-ribitylamino)uracil from GTP
Step 1 of 4: GTP cyclohydrolase II (EC 3.5.4.25). Genes: ribA (LK03_08045, A0A089WRX1)
  GTP + 4 H2O = 2,5-diamino-6-hydroxy-4-(5-phosphoribosylamino)-pyrimidine + formate + 2 phosphate + 3 H(+) [RHEA:23704]
Step 2 of 4: diaminohydroxyphosphoribosylaminopyrimidine deaminase (EC 3.5.4.26); 5-amino-6-(5-phosphoribosylamino)uracil reductase (EC 1.1.1.193). Genes: LK03_08010 (A0A089WIW3)
  2,5-diamino-6-hydroxy-4-(5-phosphoribosylamino)-pyrimidine + H2O + H(+) = 5-amino-6-(5-phospho-D-ribosylamino)uracil + NH4(+) [RHEA:21868]
  5-amino-6-(5-phospho-D-ribitylamino)uracil + NADP(+) = 5-amino-6-(5-phospho-D-ribosylamino)uracil + NADPH + H(+) [RHEA:17845]

Sub-pathway: riboflavin from 2-hydroxy-3-oxobutyl phosphate and 5-amino-6-(D-ribitylamino)uracil
Step 1 of 2: 6,7-dimethyl-8-ribityllumazine synthase (EC 2.5.1.78). Genes: ribH (LK03_08025, A0A089YBQ3)
  (2S)-2-hydroxy-3-oxobutyl phosphate + 5-amino-6-(D-ribitylamino)uracil = 6,7-dimethyl-8-(1-D-ribityl)lumazine + phosphate + 2 H2O + H(+) [RHEA:26152]

Pathway: riboflavin biosynthesis (cofactor biosynthesis) in Pseudomonas cremoricolorata.
